Pathway: Lysine biosynthesis - Halalkalibacter krulwichiae
KEGG pathway bkw00300
Organism: Halalkalibacter krulwichiae (Prokaryotes > Bacteria > Bacilli > Halalkalibacter)
The steps and any description are KEGG's general ones. This genome's genes are matched to them by orthology.
Class: Metabolism > Amino acid metabolism

Lysine biosynthesis, DAP aminotransferase pathway, aspartate => lysine (module M00527, complete in this genome)
Step 1: L-Aspartate => 4-Phospho-L-aspartate. ATP + L-Aspartate <=> ADP + 4-Phospho-L-aspartate (R00480, EC 2.7.2.4). Catalysed by aspartate kinase: lysC_2 (BkAM31D_18400), lysC_1 (BkAM31D_14495), yclM (BkAM31D_06070).
Step 2: 4-Phospho-L-aspartate => L-Aspartate 4-semialdehyde. L-Aspartate 4-semialdehyde + Orthophosphate + NADP+ <=> 4-Phospho-L-aspartate + NADPH + H+ (R02291, EC 1.2.1.11). Catalysed by aspartate-semialdehyde dehydrogenase: asd (BkAM31D_14500).
Step 3: L-Aspartate 4-semialdehyde => (2S,4S)-4-Hydroxy-2,3,4,5-tetrahydrodipicolinate. L-Aspartate 4-semialdehyde + Pyruvate <=> (2S,4S)-4-Hydroxy-2,3,4,5-tetrahydrodipicolinate + H2O (R10147, EC 4.3.3.7). Catalysed by 4-hydroxy-tetrahydrodipicolinate synthase: dapA_1 (BkAM31D_11455), dapA_2 (BkAM31D_14490).
Step 4: (2S,4S)-4-Hydroxy-2,3,4,5-tetrahydrodipicolinate => 2,3,4,5-Tetrahydrodipicolinate. 2,3,4,5-Tetrahydrodipicolinate + NAD+ + H2O <=> (2S,4S)-4-Hydroxy-2,3,4,5-tetrahydrodipicolinate + NADH + H+ (R04198, EC 1.17.1.8). Catalysed by 4-hydroxy-tetrahydrodipicolinate reductase: dapB (BkAM31D_11120). Alternatively: 2,3,4,5-Tetrahydrodipicolinate + NADP+ + H2O <=> (2S,4S)-4-Hydroxy-2,3,4,5-tetrahydrodipicolinate + NADPH + H+ (R04199, EC 1.17.1.8). Catalysed by 4-hydroxy-tetrahydrodipicolinate reductase: dapB.
Step 5: 2,3,4,5-Tetrahydrodipicolinate <=> LL-2,6-Diaminoheptanedioate. LL-2,6-Diaminoheptanedioate + 2-Oxoglutarate <=> 2,3,4,5-Tetrahydrodipicolinate + L-Glutamate + H2O (R07613, EC 2.6.1.83). Catalysed by LL-diaminopimelate aminotransferase: dapL_2 (BkAM31D_12200).
Step 6: LL-2,6-Diaminoheptanedioate <=> meso-2,6-Diaminoheptanedioate (R02735, EC 5.1.1.7). Catalysed by diaminopimelate epimerase: dapF (BkAM31D_19855).
Step 7: meso-2,6-Diaminoheptanedioate => L-Lysine. meso-2,6-Diaminoheptanedioate <=> L-Lysine + CO2 (R00451, EC 4.1.1.20). Catalysed by diaminopimelate decarboxylase: lysA (BkAM31D_06445).

Lysine biosynthesis, acetyl-DAP pathway, aspartate => lysine (module M00525, partly present)
Step 1: L-Aspartate => 4-Phospho-L-aspartate. Reaction R00480 (lysC_2, lysC_1, yclM), as in step 1 of module M00527.
Step 2: 4-Phospho-L-aspartate => L-Aspartate 4-semialdehyde. Reaction R02291 (asd), as in step 2 of module M00527.
Step 3: L-Aspartate 4-semialdehyde => (2S,4S)-4-Hydroxy-2,3,4,5-tetrahydrodipicolinate. Reaction R10147 (dapA_1, dapA_2), as in step 3 of module M00527.
Step 4: (2S,4S)-4-Hydroxy-2,3,4,5-tetrahydrodipicolinate => 2,3,4,5-Tetrahydrodipicolinate. Reaction R04198 (dapB), as in step 4 of module M00527. Alternatively: Reaction R04199 (dapB), as in step 4 of module M00527.
Step 5: 2,3,4,5-Tetrahydrodipicolinate => N-Acetyl-L-2-amino-6-oxopimelate. 2,3,4,5-Tetrahydrodipicolinate + Acetyl-CoA + H2O <=> N-Acetyl-L-2-amino-6-oxopimelate + CoA (R04364, EC 2.3.1.89). Catalysed by tetrahydrodipicolinate N-acetyltransferase: dapH_1 (BkAM31D_15740).
Step 6: N-Acetyl-L-2-amino-6-oxopimelate => N6-Acetyl-LL-2,6-diaminoheptanedioate. Reaction R04467. No gene is listed for this step.
Step 7: N6-Acetyl-LL-2,6-diaminoheptanedioate <=> LL-2,6-Diaminoheptanedioate. N6-Acetyl-LL-2,6-diaminoheptanedioate + H2O <=> Acetate + LL-2,6-Diaminoheptanedioate (R02733, EC 3.5.1.47). Catalysed by N-acetyldiaminopimelate deacetylase: BkAM31D_15730.
Step 8: LL-2,6-Diaminoheptanedioate <=> meso-2,6-Diaminoheptanedioate. Reaction R02735 (dapF), as in step 6 of module M00527.
Step 9: meso-2,6-Diaminoheptanedioate => L-Lysine. Reaction R00451 (lysA), as in step 7 of module M00527.

Lysine biosynthesis, succinyl-DAP pathway, aspartate => lysine (module M00016, partly present)
Step 1: L-Aspartate => 4-Phospho-L-aspartate. Reaction R00480 (lysC_2, lysC_1, yclM), as in step 1 of module M00527.
Step 2: 4-Phospho-L-aspartate => L-Aspartate 4-semialdehyde. Reaction R02291 (asd), as in step 2 of module M00527.
Step 3: L-Aspartate 4-semialdehyde => (2S,4S)-4-Hydroxy-2,3,4,5-tetrahydrodipicolinate. Reaction R10147 (dapA_1, dapA_2), as in step 3 of module M00527.
Step 4: (2S,4S)-4-Hydroxy-2,3,4,5-tetrahydrodipicolinate => 2,3,4,5-Tetrahydrodipicolinate. Reaction R04198 (dapB), as in step 4 of module M00527. Alternatively: Reaction R04199 (dapB), as in step 4 of module M00527.
Step 5: 2,3,4,5-Tetrahydrodipicolinate => N-Succinyl-2-L-amino-6-oxoheptanedioate. Reaction R04365. No gene is listed for this step.
Step 6: N-Succinyl-2-L-amino-6-oxoheptanedioate <=> N-Succinyl-LL-2,6-diaminoheptanedioate. N-Succinyl-LL-2,6-diaminoheptanedioate + 2-Oxoglutarate <=> N-Succinyl-2-L-amino-6-oxoheptanedioate + L-Glutamate (R04475, EC 2.6.1.17). Catalysed by acetylornithine/N-succinyldiaminopimelate aminotransferase: argD_1 (BkAM31D_15735).
Step 7: N-Succinyl-LL-2,6-diaminoheptanedioate => LL-2,6-Diaminoheptanedioate. N-Succinyl-LL-2,6-diaminoheptanedioate + H2O <=> Succinate + LL-2,6-Diaminoheptanedioate (R02734, EC 3.5.1.18). Catalysed by succinyl-diaminopimelate desuccinylase: dapE (BkAM31D_22535), BkAM31D_19100.
Step 8: LL-2,6-Diaminoheptanedioate <=> meso-2,6-Diaminoheptanedioate. Reaction R02735 (dapF), as in step 6 of module M00527.
Step 9: meso-2,6-Diaminoheptanedioate => L-Lysine. Reaction R00451 (lysA), as in step 7 of module M00527.

Further reactions
  2-Oxoadipate <=> L-2-Aminoadipate. L-2-Aminoadipate + 2-Oxoglutarate <=> 2-Oxoadipate + L-Glutamate (R01939, EC 2.6.1.39). Catalysed by 2-aminoadipate transaminase: lysN_1 (BkAM31D_04290), lysN_2 (BkAM31D_25085).
  meso-2,6-Diaminoheptanedioate => UDP-N-acetylmuramoyl-L-alanyl-gamma-D-glutamyl-meso-2,6-diaminopimelate. ATP + UDP-N-acetylmuramoyl-L-alanyl-D-glutamate + meso-2,6-Diaminoheptanedioate <=> ADP + Orthophosphate + UDP-N-acetylmuramoyl-L-alanyl-gamma-D-glutamyl-meso-2,6-diaminopimelate (R02788, EC 6.3.2.13). Catalysed by UDP-N-acetylmuramoyl-L-alanyl-D-glutamate--2,6-diaminopimelate ligase: murE_1 (BkAM31D_13975), murE_2 (BkAM31D_15275).
  UDP-N-acetylmuramoyl-L-alanyl-gamma-D-glutamyl-meso-2,6-diaminopimelate => UDP-N-acetylmuramoyl-L-alanyl-D-glutamyl-6-carboxy-L-lysyl-D-alanyl-D-alanine. ATP + UDP-N-acetylmuramoyl-L-alanyl-gamma-D-glutamyl-meso-2,6-diaminopimelate + D-Alanyl-D-alanine <=> ADP + Orthophosphate + UDP-N-acetylmuramoyl-L-alanyl-D-glutamyl-6-carboxy-L-lysyl-D-alanyl-D-alanine (R04617, EC 6.3.2.10). Catalysed by UDP-N-acetylmuramoyl-tripeptide--D-alanyl-D-alanine ligase: murF (BkAM31D_01730).
  L-Homoserine <=> L-Aspartate 4-semialdehyde. L-Homoserine + NAD+ <=> L-Aspartate 4-semialdehyde + NADH + H+ (R01773, EC 1.1.1.3). Catalysed by homoserine dehydrogenase: hom_2 (BkAM31D_11435), hom_3 (BkAM31D_19910), hom_1 (BkAM31D_04790).
  L-Homoserine <=> L-Aspartate 4-semialdehyde. L-Homoserine + NADP+ <=> L-Aspartate 4-semialdehyde + NADPH + H+ (R01775, EC 1.1.1.3). Catalysed by homoserine dehydrogenase: hom_2, hom_3, hom_1.

Modules complete in this genome
  Lysine biosynthesis, DAP aminotransferase pathway, aspartate => lysine (M00527)
